L-methionine biosynthesis via salvage pathway in Caballeronia cordobensis

Class: Amino-acid biosynthesis. Proteins placed by automatic annotation (unreviewed entries).

Sub-pathway: L-methionine from S-methyl-5-thio-alpha-D-ribose 1-phosphate
Step 1 of 6: S-methyl-5-thioribose-1-phosphate isomerase (EC 5.3.1.23). Genes: mtnA (AWB70_02453, A0A158GST3)
  5-(methylsulfanyl)-alpha-D-ribose 1-phosphate = 5-(methylsulfanyl)-D-ribulose 1-phosphate [RHEA:19989]
  5-deoxy-alpha-D-ribose 1-phosphate = 5-deoxy-D-ribulose 1-phosphate [RHEA:61296]

Not placed at a step:
Other members. Genes: AWB70_04923 (A0A158IJ35)
